Organism: Amborella trichopoda
Source: MapMan bin assignment (PLAZA 5.0)

Genes assigned to this bin (2):
- ATR0602G276
- ATR0767G125

MapMan bin: RNA processing > organelle machinery > pre-mRNA splicing > plastidial RNA splicing > group-II intron splicing > basal splicing factor (WTF1)
Identifier: 16.11.4.1.1.4
Parent bin: RNA processing > organelle machinery > pre-mRNA splicing > plastidial RNA splicing > group-II intron splicing
